L-aspartate biosynthesis

Organism: Chromochloris zofingiensis
Source: CzofingiensisCyc enzyme list, placed on PMN pathways by enzyme name (computationally predicted pathway/genome database)

Steps:
1. oxaloacetate + L-glutamate <=> L-aspartate + 2-oxoglutarate (EC 2.6.1.1; ASPAMINOTRANS-RXN)
   enzyme: aspartate transaminase, encoded by Cz04g01240, Cz03g00170, Cz09g17140, Cz09g17150, Cz04g37020, Cz08g17080

Genes (6): Cz04g01240, Cz03g00170, Cz09g17140, Cz09g17150, Cz04g37020, Cz08g17080

Identifier: ASPARTATESYN-PWY
Synonyms: L-aspartate biosynthesis and degradation
Pathway class: L-aspartate Biosynthesis
Part of: superpathway of L-threonine biosynthesis; superpathway of L-isoleucine biosynthesis I; superpathway of aspartate and asparagine biosynthesis
Linked pathways: L-aspartate -> L-homoserine biosynthesis -> NAD de novo biosynthesis I (from aspartate) -> Amino Acid Biosynthesis -> phosphopantothenate biosynthesis I; oxaloacetate -> TCA cycle I (prokaryotic)
Evidence in the reference record: experimental

Summary (from the reference record of this pathway):
In addition to be a building block for protein synthesis, aspartate, along with glutamate, glutamine, and asparagine are used to transport nitrogen through out the plant, and they represent 70% total free amino acids in Arabidopsis. Nitrogen is first assimilated from the soil into glutamine and glutamate via glutamine synthetase and glutamate synthase, and later into aspartate and asparagine via aspartate aminotransferase and asparagine synthetase. There are six genes in Arabidopsis that encode aspartate aminotransferase, two for the cytosolic isoform (ASP2 and ASP4), two (ASP5 and AtAAT) for the chloroplast, one (ASP1) for mitochondrial, and one (ASP3) for peroxisomal. ASP2 encodes the major cytosolic isoform. It is responsible for synthesizing the bulk of aspartate in the light, which supplies the precursor for asparagine synthesis in the dark[PMID 12068109]. The chloroplast, mitochondrial and peroxisomal isoforms, along with malate dehydrogenase, are predicted to be involved in shuttling reducing powers (NADH) between subcellular compartments via the malate-aspartate shuttle[PMID 16623902].
